Organism: Escherichia coli CFT073. Proteins placed by automatic annotation (unreviewed entries).

Sub-pathway: uracil from uridine (phosphorylase route)
Step 1 of 1: uridine phosphorylase (EC 2.4.2.3); pyrimidine-nucleoside phosphorylase (EC 2.4.2.2). Genes: udp (c4773, A0A0H2VCQ0)
  uridine + phosphate = alpha-D-ribose 1-phosphate + uracil [RHEA:24388]

Pathway: UMP biosynthesis via salvage pathway (pyrimidine metabolism) in Escherichia coli CFT073.
